L-lysine biosynthesis via DAP pathway in Oribacterium parvum ACB1

Class: Amino-acid biosynthesis. Proteins placed by automatic annotation (unreviewed entries).

Sub-pathway: (S)-tetrahydrodipicolinate from L-aspartate
Step 1 of 4: aspartate kinase (EC 2.7.2.4). Genes: HMPREF9625_00314 (G9WLV5)
  L-aspartate + ATP = 4-phospho-L-aspartate + ADP [RHEA:23776]
Step 3 of 4: 4-hydroxy-tetrahydrodipicolinate synthase (EC 4.3.3.7). Genes: dapA (HMPREF9625_00588, G9WMK5)
  L-aspartate 4-semialdehyde + pyruvate = (2S,4S)-4-hydroxy-2,3,4,5-tetrahydrodipicolinate + H2O + H(+) [RHEA:34171]
Step 4 of 4: 4-hydroxy-tetrahydrodipicolinate reductase (EC 1.17.1.8). Genes: dapB (HMPREF9625_00587, G9WMK4)
  (S)-2,3,4,5-tetrahydrodipicolinate + NADP(+) + H2O = (2S,4S)-4-hydroxy-2,3,4,5-tetrahydrodipicolinate + NADPH + H(+) [RHEA:35331]
  (S)-2,3,4,5-tetrahydrodipicolinate + NAD(+) + H2O = (2S,4S)-4-hydroxy-2,3,4,5-tetrahydrodipicolinate + NADH + H(+) [RHEA:35323]

Sub-pathway: LL-2,6-diaminopimelate from (S)-tetrahydrodipicolinate (aminotransferase route)
Step 1 of 1: LL-diaminopimelate aminotransferase (EC 2.6.1.83). Genes: dapL (HMPREF9625_00511, G9WMC8)
  (2S,6S)-2,6-diaminopimelate + 2-oxoglutarate = (S)-2,3,4,5-tetrahydrodipicolinate + L-glutamate + H2O + H(+) [RHEA:23988]

Sub-pathway: DL-2,6-diaminopimelate from LL-2,6-diaminopimelate
Step 1 of 1: diaminopimelate epimerase (EC 5.1.1.7). Genes: dapF (HMPREF9625_00237, G9WLM8)
  (2S,6S)-2,6-diaminopimelate = meso-2,6-diaminopimelate [RHEA:15393]

Not placed at a step:
Other members. Genes: HMPREF9625_00352 (G9WLZ3)
